Organism: Brachypodium distachyon
Source: BrachypodiumCyc table of 20230103 (computationally predicted pathway/genome database)

Steps:
1. 4-coumarate + coenzyme A + ATP => (E)-4-coumaroyl-CoA + AMP + diphosphate (EC 6.2.1.12)
   enzyme: 4-coumarate--CoA ligase, encoded by Bradi1g31320, Bradi1g76430, Bradi2g45150, Bradi3g05750, Bradi3g18960, Bradi3g37300, Bradi3g52350, Bradi4g05415, Bradi4g19947, Bradi4g37570
2. 3 H+ + (E)-4-coumaroyl-CoA + 3 malonyl-CoA => naringenin chalcone + 3 CO2 + 4 coenzyme A (EC 2.3.1.74)
   enzyme: naringenin-chalcone synthase, encoded by Bradi3g29230, Bradi4g17230
3. naringenin chalcone => (2S)-naringenin (EC 5.5.1.6)
   enzyme: chalcone isomerase, encoded by Bradi4g44390, Bradi3g57200, Bradi3g10937, Bradi1g46470, Bradi1g24080, Bradi1g03840
4. (2S)-naringenin + 2-oxoglutarate + dioxygen => (+)-dihydrokaempferol + succinate + CO2 (EC 1.14.11.9)
   enzyme: flavanone 3-dioxygenase, encoded by Bradi5g25417, Bradi5g25407, Bradi5g25050, Bradi5g23690, Bradi5g19250, Bradi5g19240, Bradi5g13320, Bradi4g38780, Bradi3g57910, Bradi3g42990, Bradi3g38487, Bradi3g38480, Bradi3g38470, Bradi1g77040
5. 4 H+ + (E)-4-coumaroyl-CoA + 3 malonyl-CoA + NADPH => isoliquiritigenin + 4 coenzyme A + 3 CO2 + NADP+ + H2O (EC 2.3.1.170)
   no enzyme is linked to this step in the database
   follows step 1

Genes (32): Bradi1g31320, Bradi1g76430, Bradi2g45150, Bradi3g05750, Bradi3g18960, Bradi3g37300, Bradi3g52350, Bradi4g05415, Bradi4g19947, Bradi4g37570, Bradi3g29230, Bradi4g17230, Bradi4g44390, Bradi3g57200, Bradi3g10937, Bradi1g46470, Bradi1g24080, Bradi1g03840, Bradi5g25417, Bradi5g25407, Bradi5g25050, Bradi5g23690, Bradi5g19250, Bradi5g19240, Bradi5g13320, Bradi4g38780, Bradi3g57910, Bradi3g42990, Bradi3g38487, Bradi3g38480, Bradi3g38470, Bradi1g77040

This is the pathway flavonoid biosynthesis

Identifier: PWY1F-FLAVSYN
Synonyms: flavonoid biosynthesis
Pathway class: Flavonoid Biosynthesis
Linked pathways: 4-coumarate -> phenylpropanoid biosynthesis, initial reactions; (+)-dihydrokaempferol -> flavonol biosynthesis -> leucopelargonidin and leucocyanidin biosynthesis
Evidence in the reference record: experimental
References: PMID 10536025

Summary (from the reference record of this pathway):
Flavonoids are secondary metabolites formed from phenylpropanoid and fatty acid derivatives and have important functions, acting as UV-B protectors [PMID 11724379], attractors of pollinators and seed dispersers, insect feeding attractors, anti-feedants, signal molecules in legume-rhizobium bacteria interactions [PMID 3738520], and fungicides. Flavonoids have also received a lot of attention due to their effect of human health. In some plant species, flavonoids are required for fertility, but this is not the case in Arabidopsis [PMID 8672888]. Biosynthesis is thought to occur in the cytoplasm through enzymes that are associated with the endoplasmatic reticulum membranes [PMID 3321063] where the enzymes form a large, macromolecular complex [PMID 10536025]. The structure of the major flavonoids in Arabidopsis have recently been described [PMID 10514319]. Under greenhouse conditions, only kaempferol glycosides accumulate in Arabidopsis. With higher UV exposure, quercetin metabolites can be detected as well [PMID 10514319]. Most flavonoids accumulate in the vacuole, the cuticular wax and in the cell wall [PMID 10975502]. Flavonoids constitute a relatively diverse family of aromatic molecules that are derived from Phenylalanine and malonyl-coenzyme A (CoA; via the fatty acidic pathway). [PMID 11402179] There are six major subgroups found in most higher plants: the chalcones, flavones, flavonols, flavandiols, anthocyanins, and condensed tannins (proanthocyanidins); a seventh group, the aurones, are not ubiquitos. Isoflavonoids are found mostly in legumes but also in a small number of non-legume plants and another specialized form of flavonoids, the phlobaphenes (monomers: 3-deoxyanthocyanins), have been detected in only a few species so far. Stilbenes, closely related to flavonoids, are synthesized by yet another group of unrelated species.
